Organism: Saccharothrix espanaensis DSM 44229, genome GCF_000328705.1 (Actinomycetota); 1 of 14 orthologous groups of one pathway present.

- ArlD, Archaellum component ArlD/ArlE/FlaD/FlaE (COG3351): BN6_RS05605 (WP_051075449.1, 374 aa)
Not found in this genome: ArlA (COG1681), ArlJ (COG1955), ArlH (COG2874), ArlC (COG3352), ArlF (COG3353), ArlG (COG3354), AbfR1 (COG3355), ArnR (COG4742), ArlK (COG6082), ArlX (COG6090), CheF (COG2469), EarA (COG3373), TbsP (COG6084)

Pathway or system: Archaella.
